L-leucine biosynthesis in Bifidobacterium aquikefiri

Class: Amino-acid biosynthesis. Proteins placed by automatic annotation (unreviewed entries).

Sub-pathway: L-leucine from 3-methyl-2-oxobutanoate
Step 1 of 4: 2-isopropylmalate synthase (EC 2.3.3.13). Genes: leuA (BAQU_1411, A0A261G3S8)
  3-methyl-2-oxobutanoate + acetyl-CoA + H2O = (2S)-2-isopropylmalate + CoA + H(+) [RHEA:21524]
Step 2 of 4: 3-isopropylmalate dehydratase (EC 4.2.1.33). Genes: leuD (BAQU_0445, A0A261G8P4), leuC (BAQU_0444, A0A261G8Q8)
  (2R,3S)-3-isopropylmalate = (2S)-2-isopropylmalate [RHEA:32287]
Step 3 of 4: 3-isopropylmalate dehydrogenase (EC 1.1.1.85). Genes: leuB (BAQU_1541, A0A261G3N7)
  (2R,3S)-3-isopropylmalate + NAD(+) = 4-methyl-2-oxopentanoate + CO2 + NADH [RHEA:32271]
Step 4 of 4: branched-chain-amino-acid transaminase (EC 2.6.1.42). Genes: BAQU_0991 (A0A261G665)
  L-valine + 2-oxoglutarate = 3-methyl-2-oxobutanoate + L-glutamate [RHEA:24813]
  L-leucine + 2-oxoglutarate = 4-methyl-2-oxopentanoate + L-glutamate [RHEA:18321]
  L-isoleucine + 2-oxoglutarate = (S)-3-methyl-2-oxopentanoate + L-glutamate [RHEA:24801]
